Organism: Halosimplex rubrum R27, genome GCF_013415885.1 (Euryarchaeota); 1 of 12 orthologous groups of one pathway present.

- RlmE, 23S rRNA U2552 (ribose-2'-O)-methylase RlmE/FtsJ (COG0293; EC 2.1.1.166): HZS55_RS04080 (WP_179910470.1, 261 aa)
  uridine(2552) in 23S rRNA + S-adenosyl-L-methionine = 2'-O-methyluridine(2552) in 23S rRNA + S-adenosyl-L-homocysteine + H(+)
Not found in this genome: RlmF (COG3129), RlmH (COG1576), RlmJ (COG2961), RlmK (COG1092), RlmL (COG0116), RlmM (COG2933), RlmN (COG0820), RlhA (COG0826), RluA (COG0564), MrnC (COG1939), YhaM (COG3481)

Pathway or system: 23S rRNA modification.
